1-deoxy-D-xylulose 5-phosphate biosynthesis in Acinetobacter dispersus

Class: Metabolic intermediate biosynthesis. Proteins placed by automatic annotation (unreviewed entries).

Sub-pathway: 1-deoxy-D-xylulose 5-phosphate from D-glyceraldehyde 3-phosphate and pyruvate
Step 1 of 1: 1-deoxy-D-xylulose-5-phosphate synthase (EC 2.2.1.7). Genes: dxs (F904_00833, N9MKT9)
  D-glyceraldehyde 3-phosphate + pyruvate + H(+) = 1-deoxy-D-xylulose 5-phosphate + CO2 [RHEA:12605]
